A KEGG organism pathway
Organism: Leptospira borgpetersenii L550 (Prokaryotes > Bacteria > Spirochaetota > Leptospira)
Genes are placed on KEGG's reference pathway by orthology. The organism may not use every step.

Reactions:
di-trans,poly-cis-Undecaprenyl diphosphate => di-trans,poly-cis-Undecaprenyl phosphate. di-trans,poly-cis-Undecaprenyl diphosphate + H2O <=> di-trans,poly-cis-Undecaprenyl phosphate + Orthophosphate (R05627, EC 3.6.1.27). Catalysed by undecaprenyl-diphosphatase: bacA (LBL_1883).
N-Acetyl-alpha-D-glucosaminyl-diphospho-ditrans,octacis-undecaprenol + UDP-N-acetyl-D-mannosamine => N-Acetyl-beta-D-mannosaminyl-(1->4)-N-acetyl-alpha-D-glucosaminyl-diphospho-ditrans,octacis-undecaprenol. UDP-N-acetyl-D-mannosamine + N-Acetyl-alpha-D-glucosaminyl-diphospho-ditrans,octacis-undecaprenol <=> N-Acetyl-beta-D-mannosaminyl-(1->4)-N-acetyl-alpha-D-glucosaminyl-diphospho-ditrans,octacis-undecaprenol + UDP (R06129, EC 2.4.1.187). Catalysed by N-acetylglucosaminyldiphosphoundecaprenol N-acetyl-beta-D-mannosaminyltransferase: LBL_1749.

This pathway is Teichoic acid biosynthesis - Leptospira borgpetersenii L550.
KEGG pathway lbl00552
Class: Metabolism > Glycan biosynthesis and metabolism
